Effect of omega-3 PUFA on Huntington's disease pathways
Canis familiaris pathway, WikiPathways WP5470
This pathway was inferred from Homo sapiens pathway WP5470.gpml (WP5470_r141613) with a 98.0% conversion rate.
Classified as: Huntington's disease; signaling pathway; oligodendrocyte; neuron; astrocyte; disease pathway; Huntington's disease pathway

These are pathways connected to both the wildtype huntingtin (HTT) gene and the mutated huntingtin (mHTT) gene related to neurodegeneration, apoptosis, cholesterol and GABA synthesis and its relation to Omega-3 polyunsaturated fatty acids. 
The ERK pathway is implicated in Huntington's disease. The ligands BDNF, EGF, and Glu bind to their respective receptors (TrkB, EGFR, mGluR) and start a signal transduction pathway starting with RAS and RAF1, which leads to the stimulation of MEK then ERK. ERK promotes function of MSK1 (a downstream kinase), ElK1 and CREB (transcription factors), and caspases 3/7 (apoptotic molecules). These downstream targets are implicated in producing the effects of Huntington's disease at the cellular level. This pathway is based on Figure 1 from Bodai et al.

Proteins on this pathway have targeted assays available via the CPTAC Assay Portal

Steps of the pathway:
- NRSE (LOC100682666):REST/NRSF (LOC100682666) complex stimulates SIN3A (PMID 12881722)
- SIN3A stimulates HDAC1:HDAC2 complex (PMID 12881722)
- HDAC1:HDAC2 complex -| BDNF (PMID 35740453)
- REST/NRSF (LOC100682666) => REST/NRSF (LOC100682666) (PMID 12881722)
- REST/NRSF (LOC100682666) binds NRSE (LOC100682666)
- HAP1 binds AHI1 (PMID 19262167)
- RAB3A {GTP} => RAB3A {GDP} (catalysed by RAB3GAP1; inhibited by HTT; PMID 27559163)
- RAB3A {GDP} stimulates BDNF (PMID 27559163)
- BDNF modifies BDNF
- BDNF -| BCL2L11 (PMID 23949221)
- BDNF -> NTRK2 (PMID 35740453)
- BDNF drives transcription or translation of BDNF (inhibited by NRSE (LOC100682666); stimulated by REST/NRSF (LOC100682666); PMID 12881722)
- BCL2L11 modifies BAX (PMID 23949221)
- NTRK2 stimulates NTRK2 (PMID 35740453)
- NTRK2 -> HRAS
- HRAS -> RAF1
- HRAS -| TSC1:TSC2 complex (PMID 29990625)
- RAF1 -> (MAP2K1, MAP2K2)
- (MAP2K1, MAP2K2) -> (MAPK1, MAPK3)
- (MAPK1, MAPK3) -> (ELK1, CREB1)
- (MAPK1, MAPK3) -> (CASP3, CASP7)
- (MAPK1, MAPK3) -> RPS6KA5
- TSC1:TSC2 complex -| MTOR:RPTOR:DEPTOR:AKT1S1:MLST8 complex
- TSC1:TSC2 complex -| RHEB {GTP} (PMID 29990625)
- MTOR:RPTOR:DEPTOR:AKT1S1:MLST8 complex -| HTT (PMID 29990625)
- MTOR:RPTOR:DEPTOR:AKT1S1:MLST8 complex stimulates RPS6KB1 (PMID 29990625)
- MTOR:RPTOR:DEPTOR:AKT1S1:MLST8 complex -| MTOR:RICTOR:PRR5L:DEPTOR:MLST8 complex (PMID 29990625)
- RPS6KB1 stimulates EIF4E (LOC119866572) (PMID 29990625)
- MTOR:RICTOR:PRR5L:DEPTOR:MLST8 complex stimulates PI3:AKT1 complex (PMID 29990625)
- PI3:AKT1 complex -| TSC1:TSC2 complex (PMID 29990625)
- RHEB {GTP} stimulates MTOR:RPTOR:DEPTOR:AKT1S1:MLST8 complex (PMID 29990625)
- HTT stimulates BCL2L11 (PMID 23949221)
- HTT stimulates BCL2:BCL2L1 complex (PMID 23949221)
- HTT -| BDNF (PMID 23949221)
- BCL2:BCL2L1 complex -| BAX (PMID 23949221)
- HTT stimulates Glutamate
- HTT -| EGF
- HTT stimulates (MAPK1, MAPK3)
- Glutamate -> GRM1
- GRM1 -> RAF1
- EGF -> EGFR
- EGFR -> HRAS
- HTT -| NRSE (LOC100682666) (PMID 12881722)
- HTT stimulates NRSE (LOC100682666) (PMID 12881722)
- BAD drives transcription or translation of BAD {P} (catalysed by HTT; PMID 23949221)
- BAD {P} -| BCL2:BCL2L1 complex (PMID 23949221)
- DHA stimulates BDNF (PMID PMC8066966)
- DHA -| NFKB1
- DHA -| (MAPK1, MAPK3)
- DHA -| TNF (PMID 29990625)
- DHA stimulates PS (PMID 25954194)
- NFKB1 stimulates IL1B:TNF:IL6:C1QA complex (PMID 30518638)
- IL1B:TNF:IL6:C1QA complex -| Glutamine (PMID 30518638)
- Glutamine => Glutamate (PMID 30518638)
- Glutamate => GABA (PMID 30518638)
- PS stimulates PI3:AKT1 complex (PMID 25954194)
- DPA -| NFKB1
- MAP2K7:MAP2K4 complex => MAP2K4 {P}:MAP2K7 {P} complex (catalysed by MAP3K10; PMID 19262167)
- MAP2K4 {P}:MAP2K7 {P} complex stimulates MAPK8:MAPK9:MAPK10 complex (PMID 19262167)
- EPA stimulates BDNF (PMID 29990625)
- EPA -| NFKB1
- EPA -| MAPK8:MAPK9:MAPK10 complex (PMID 29990625)
- EPA stimulates NTRK2 (PMID 29990625)
- BID modifies tBID (catalysed by CASP8; PMID 23949221)
- BID stimulates BAX (PMID 23949221)
- tBID stimulates BAX (PMID 23949221)
- BNIP3 stimulates BAX (catalysed by OPA1; PMID 23949221)
- TNF-Alpha stimulates IKBKB (PMID 29990625)
- IKBKB stimulates TSC1:TSC2 complex (PMID 29990625)
- MAPK8:MAPK9:MAPK10 complex -| BCL2:BCL2L1 complex (PMID 29990625)
- Cl⁻ -> Cl⁻ (catalysed by SLC12A5:CKB complex; PMID 30518638)
- HTT -| BDNF
- Rapamycin -| MTOR:RPTOR:DEPTOR:AKT1S1:MLST8 complex (PMID 29990625)
- KIF5A binds GABRA1 (catalysed by HAP1; PMID 30518638)
- RHEB {GDP} => RHEB {GTP} (PMID 29990625)
- SLC12A5 [nucleus] drives transcription or translation of SLC12A5 [nucleus] (stimulated by REST (LOC100682666); PMID 30518638)
- SLC12A5 [nucleus] modifies SLC12A5 (PMID 30518638)
- Cl⁻ -> Cl⁻ (catalysed by GABRA1)
- GABRA1 [nucleus] drives transcription or translation of GABRA1 [nucleus] (stimulated by REST (LOC100682666), SP1; PMID 30518638)
- GABRA1 [nucleus] => GABRA1 (catalysed by GABRA1:KIF5A complex; PMID 30518638)
- GABRA1 -> GABRA2:GABRA3:GABRA4:GABRA5:GABRA6:GABRB1:GABRB2:GABRB3:GABRG1:GABRG2:GABRG3:GABRE:GABRP:GABRD:GABRQ:GABRA1 complex
- HTT -| SLC12A5 (PMID 30518638)
- HTT -| HAP1 (PMID 30518638)
- HTT -| SP1
- HTT -| REST (LOC100682666)
- HTT stimulates SLC12A2 (PMID 30518638)
- EIF4EBP1 -| EIF4E (LOC119866572) (inhibited by MTOR:RPTOR:DEPTOR:AKT1S1:MLST8 complex; PMID 29990625)
- DHA stimulates PRKAA1 (PMID 29990625)
- DHA stimulates PTEN
- PRKAA1 stimulates TSC1:TSC2 complex
- PRKAA1 binds PRKAA2:PRKAB1:PRKAB2:PRKAG1:PRKAG2:PRKAG3:PRKAA1 complex
- PTEN -| PI3:AKT1 complex (PMID 29990625)
- HTT [nucleus] -| DHCR7:HMGCR:CYP51A1 complex (PMID 24525128)
- HTT [nucleus] -| APOE (PMID 24525128)
- DHCR7:HMGCR:CYP51A1 complex binds Cholesterol (PMID 24525128)
- Cholesterol modifies Cholesterol (stimulated by BDNF; catalysed by APOE, ABCG1:ABCA1 complex; PMID 24525128)
- Cholesterol stimulates ABCG4:ABCA1:ABCG1 complex (PMID 24525128)
- Cholesterol => 24S-HC (catalysed by CYP46A1 (itself inhibited by HTT); PMID 24525128)
- EPA stimulates PRKAA1 (PMID 29990625)
- EPA stimulates PTEN (PMID 29990625)
- SREBF2 [nucleus] drives transcription or translation of SREBF2 [nucleus] (stimulated by PPARGC1A [nucleus], DHCR7:HMGCR:CYP51A1 complex; PMID 24525128)
- SREBF2 [nucleus] stimulates DHCR7:HMGCR:CYP51A1 complex (PMID 24525128)
- Cholesterol => Cholesterol:24S-HC complex (catalysed by APOE, PPARGC1A [nucleus]; PMID 24525128)
- PI3 binds Class 1 catalytic; Class 1 regulatory; Class 2; Class 3 (PIK3CA:PIK3CB:PIK3CG:PIK3CD:PIK3R1:PIK3R2:PIK3R3 (LOC100856339):PIK3R4:PIK3R5:PIK3R6:2xPIK3C2A:PIK3C2B:PIK3C2G complex)
- NR1H2 [nucleus] drives transcription or translation of NR1H2 [nucleus] (inhibited by HTT [nucleus]; stimulated by Cholesterol:24S-HC complex, PPARGC1A [nucleus]; PMID 24525128)
- NR1H2 [nucleus] stimulates APOE
- Cl⁻ -> Cl⁻ (catalysed by SLC12A2; PMID 30518638)
- AKT1 binds (AKT1, AKT2, AKT3)
- PPARGC1A [nucleus] drives transcription or translation of PPARGC1A [nucleus] (inhibited by HTT [nucleus]; PMID 24525128)
- PPARGC1A [nucleus] stimulates HMGCS1:HMGCR:HMGCS2:MBP complex
- HTT stimulates ITPR1
- HTT binds HAP1
- HAP1 stimulates ITPR1
- HAP1 binds HTT (PMID 19262167)
- HAP1 => HAP1:AHI1 complex (PMID 19262167)
- HAP1 stimulates EGFR (PMID 19262167)
- HAP1 stimulates NEUROD1 (PMID 19262167)
- HAP1:AHI1 complex stimulates BDNF (PMID 19262167)
- BDNF -> NTRK2 (PMID 19262167)
- NEUROD1 stimulates MAP3K10 (PMID 19262167)

Also drawn, without a connecting line: HTT

Gene products (122): GABRA2, GABRA3, GABRA4, GABRA5, GABRA6, GABRB1, GABRB2, GABRB3, GABRG1, GABRG2, GABRG3, GABRE, GABRP, GABRD, GABRQ, PRKAA2, PRKAB1, PRKAB2, PRKAG1, PRKAG2, PRKAG3, PRKAA1, GABRA1, EGFR, RAF1, RPS6KA5, GRM1, BDNF, ELK1, CREB1, NTRK2, EGF, CASP3, CASP7, MAPK1, HRAS, HTT, MAP2K1, MAP2K2, MAPK3, RAB3A, RAB3GAP1, NFKB1, SLC12A5, CKB, IL1B, TNF, IL6, C1QA, LOC100682666, KIF5A, HAP1, SLC12A2, SP1, PI3, AKT1, SIN3A, HDAC1, HDAC2, BCL2, BAX, BCL2L11, BCL2L1, BAD, BNIP3, OPA1, tBID, BID, CASP8, AHI1, NEUROD1, MAP3K10, MAP2K7, MAP2K4, MAPK8, MAPK9, MAPK10, ITPR1, MTOR, RPTOR, DEPTOR, AKT1S1, MLST8, RICTOR, PRR5L, TSC1, TSC2, RPS6KB1, IKBKB, RHEB, EIF4EBP1, LOC119866572, PTEN, AKT2, AKT3, HMGCS1, HMGCR, HMGCS2, MBP, DHCR7, PPARGC1A, ABCG1, CYP46A1, NR1H2, SREBF2, ABCG4, APOE, CYP51A1, ABCA1, PIK3CA, PIK3CB, PIK3CG, PIK3CD, PIK3R1, PIK3R2, LOC100856339, PIK3R4, PIK3R5, PIK3R6, PIK3C2A, PIK3C2B, PIK3C2G

Small molecules: PS, Rapamycin, Glutamate, DHA, EPA, DPA, Glutamine, Cl⁻, GABA, Cholesterol, 24S-HC

Diagram labels: Legend; Chloride influx; Chloride efflux; Mutated Huntingtin gene; Wildtype Huntingtin gene; Loss of cell potential; Unknown connection; Downstream kinases; Transcription factors; Apoptotic molecules; Neuron; Neuronal survival; Astrocytes; Subtype of GABAa receptor is unknown; PI3K; AKT; Oligodendrocytes; Subtype of AMPK is unknown
Notes on components:
- HTT: mutant Huntingtin
- RAB3A {GTP}: mutant Huntingtin
- RAB3A {GDP}: mutant Huntingtin
- RAB3GAP1: mutant Huntingtin
- NFKB1: mutant Huntingtin
- SP1: mutant Huntingtin
- HAP1: mutant Huntingtin
- AHI1: mutant Huntingtin
- EGFR: mutant Huntingtin
- NEUROD1: mutant Huntingtin
- MAP3K10: mutant Huntingtin
- MAP2K7: mutant Huntingtin
- MAP2K4: mutant Huntingtin
- MAP2K4 {P}: mutant Huntingtin
- MAP2K7 {P}: mutant Huntingtin
- MAPK8: mutant Huntingtin
- MAPK9: mutant Huntingtin
- MAPK10: mutant Huntingtin
- ITPR1: mutant Huntingtin
References:
- Dyall SC (2015) Long-chain omega-3 fatty acids and the brain: a review of the independent and shared effects of EPA, DPA and DHA. Front Aging Neurosci. PMID 25954194
- Wu LL et al. (2009) Huntingtin associated protein 1 and its functions. Cell Adh Migr. PMID 19262167
- Sassone J et al. (2013) Defining the role of the Bcl-2 family proteins in Huntington's disease. Cell Death Dis. PMID 23949221
- Hsu YT et al. (2018) Insights into GABA(A)ergic system alteration in Huntington's disease. Open Biol. PMID 30518638
- Zuccato C et al. (2003) Huntingtin interacts with REST/NRSF to modulate the transcription of NRSE-controlled neuronal genes. Nat Genet. PMID 12881722
- Shirooie S et al. (2018) Targeting mTORs by omega-3 fatty acids: A possible novel therapeutic strategy for neurodegeneration? Pharmacol Res. PMID 29990625
- Jurcau A (2022) Molecular Pathophysiological Mechanisms in Huntington's Disease. Biomedicines. PMID 35740453
- Leoni V et al. (2014) Study of cholesterol metabolism in Huntington's disease. Biochem Biophys Res Commun. PMID 24525128
- Hong Y et al. (2016) Mutant Huntingtin Impairs BDNF Release from Astrocytes by Disrupting Conversion of Rab3a-GTP into Rab3a-GDP. J Neurosci. PMID 27559163
- Zuzana Paduchová et al. (2021) The Effect of Omega-3 Fatty Acids on Thromboxane, Brain-Derived Neurotrophic Factor, Homocysteine, and Vitamin D in Depressive Children and Adolescents: Randomized Controlled Trial https://www.ncbi.nlm.nih.gov/pmc/articles/PMC8066966/. PMID PMC8066966
- Bodai L et al. (2012) A novel target for Huntington's disease: ERK at the crossroads of signaling. The ERK signaling pathway is implicated in Huntington's disease and its upregulation ameliorates pathology. Bioessays. PMID 22334892